1,2-propanediol degradation in Aureliella helgolandensis

Class: Polyol metabolism. Proteins placed by automatic annotation (unreviewed entries).

Member: phosphate propanoyltransferase (EC 2.3.1.222). Genes: pduL (Q31a_02690, A0A518G0B9)
  propanoyl-CoA + phosphate = propanoyl phosphate + CoA [RHEA:28046]
